Lysine biosynthesis - Halomonas profundus
KEGG pathway hpro00300
Organism: Halomonas profundus (Prokaryotes > Bacteria > other Gammaproteobacteria > Halomonas)
Derived from the reference map by orthology, which does not show that the pathway is active here.
Class: Metabolism > Amino acid metabolism

[Lysine biosynthesis, succinyl-DAP pathway, aspartate => lysine (module M00016, complete in this genome)]
Step 1: L-Aspartate => 4-Phospho-L-aspartate. ATP + L-Aspartate <=> ADP + 4-Phospho-L-aspartate (R00480, EC 2.7.2.4). Catalysed by aspartate kinase: LMS44_03535.
Step 2: 4-Phospho-L-aspartate => L-Aspartate 4-semialdehyde. L-Aspartate 4-semialdehyde + Orthophosphate + NADP+ <=> 4-Phospho-L-aspartate + NADPH + H+ (R02291, EC 1.2.1.11). Catalysed by aspartate-semialdehyde dehydrogenase: asd (LMS44_12660).
Step 3: L-Aspartate 4-semialdehyde => (2S,4S)-4-Hydroxy-2,3,4,5-tetrahydrodipicolinate. L-Aspartate 4-semialdehyde + Pyruvate <=> (2S,4S)-4-Hydroxy-2,3,4,5-tetrahydrodipicolinate + H2O (R10147, EC 4.3.3.7). Catalysed by 4-hydroxy-tetrahydrodipicolinate synthase: LMS44_10365, LMS44_15585, dapA (LMS44_17660).
Step 4: (2S,4S)-4-Hydroxy-2,3,4,5-tetrahydrodipicolinate => 2,3,4,5-Tetrahydrodipicolinate. 2,3,4,5-Tetrahydrodipicolinate + NAD+ + H2O <=> (2S,4S)-4-Hydroxy-2,3,4,5-tetrahydrodipicolinate + NADH + H+ (R04198, EC 1.17.1.8). Catalysed by 4-hydroxy-tetrahydrodipicolinate reductase: dapB (LMS44_01730). Alternatively: 2,3,4,5-Tetrahydrodipicolinate + NADP+ + H2O <=> (2S,4S)-4-Hydroxy-2,3,4,5-tetrahydrodipicolinate + NADPH + H+ (R04199, EC 1.17.1.8). Catalysed by 4-hydroxy-tetrahydrodipicolinate reductase: dapB.
Step 5: 2,3,4,5-Tetrahydrodipicolinate => N-Succinyl-2-L-amino-6-oxoheptanedioate. Succinyl-CoA + 2,3,4,5-Tetrahydrodipicolinate + H2O <=> CoA + N-Succinyl-2-L-amino-6-oxoheptanedioate (R04365, EC 2.3.1.117). Catalysed by 2,3,4,5-tetrahydropyridine-2,6-dicarboxylate N-succinyltransferase: dapD (LMS44_02345).
Step 6: N-Succinyl-2-L-amino-6-oxoheptanedioate <=> N-Succinyl-LL-2,6-diaminoheptanedioate. N-Succinyl-LL-2,6-diaminoheptanedioate + 2-Oxoglutarate <=> N-Succinyl-2-L-amino-6-oxoheptanedioate + L-Glutamate (R04475, EC 2.6.1.17). Catalysed by acetylornithine/N-succinyldiaminopimelate aminotransferase: LMS44_16080; N-succinyldiaminopimelate aminotransferase: dapC (LMS44_02355).
Step 7: N-Succinyl-LL-2,6-diaminoheptanedioate => LL-2,6-Diaminoheptanedioate. N-Succinyl-LL-2,6-diaminoheptanedioate + H2O <=> Succinate + LL-2,6-Diaminoheptanedioate (R02734, EC 3.5.1.18). Catalysed by succinyl-diaminopimelate desuccinylase: dapE (LMS44_02340).
Step 8: LL-2,6-Diaminoheptanedioate <=> meso-2,6-Diaminoheptanedioate (R02735, EC 5.1.1.7). Catalysed by diaminopimelate epimerase: dapF (LMS44_22780).
Step 9: meso-2,6-Diaminoheptanedioate => L-Lysine. meso-2,6-Diaminoheptanedioate <=> L-Lysine + CO2 (R00451, EC 4.1.1.20). Catalysed by diaminopimelate decarboxylase: lysA (LMS44_22785).

[Further reactions]
meso-2,6-Diaminoheptanedioate => UDP-N-acetylmuramoyl-L-alanyl-gamma-D-glutamyl-meso-2,6-diaminopimelate. ATP + UDP-N-acetylmuramoyl-L-alanyl-D-glutamate + meso-2,6-Diaminoheptanedioate <=> ADP + Orthophosphate + UDP-N-acetylmuramoyl-L-alanyl-gamma-D-glutamyl-meso-2,6-diaminopimelate (R02788, EC 6.3.2.13). Catalysed by UDP-N-acetylmuramoyl-L-alanyl-D-glutamate--2,6-diaminopimelate ligase: LMS44_08780.
UDP-N-acetylmuramoyl-L-alanyl-gamma-D-glutamyl-meso-2,6-diaminopimelate => UDP-N-acetylmuramoyl-L-alanyl-D-glutamyl-6-carboxy-L-lysyl-D-alanyl-D-alanine. ATP + UDP-N-acetylmuramoyl-L-alanyl-gamma-D-glutamyl-meso-2,6-diaminopimelate + D-Alanyl-D-alanine <=> ADP + Orthophosphate + UDP-N-acetylmuramoyl-L-alanyl-D-glutamyl-6-carboxy-L-lysyl-D-alanyl-D-alanine (R04617, EC 6.3.2.10). Catalysed by UDP-N-acetylmuramoyl-tripeptide--D-alanyl-D-alanine ligase: LMS44_08785.
L-Homoserine <=> L-Aspartate 4-semialdehyde. L-Homoserine + NAD+ <=> L-Aspartate 4-semialdehyde + NADH + H+ (R01773, EC 1.1.1.3). Catalysed by homoserine dehydrogenase: LMS44_02165.
L-Homoserine <=> L-Aspartate 4-semialdehyde. L-Homoserine + NADP+ <=> L-Aspartate 4-semialdehyde + NADPH + H+ (R01775, EC 1.1.1.3). Catalysed by homoserine dehydrogenase: LMS44_02165.

[Modules complete in this genome]
Lysine biosynthesis, succinyl-DAP pathway, aspartate => lysine (M00016)
